A KEGG organism pathway
Organism: Tessaracoccus defluvii (Prokaryotes > Bacteria > Actinomycetota > Tessaracoccus)
Projected from a reference pathway through KEGG orthologs, so not all of it need apply to this organism.

[Interactions and regulation (reference wiring, genes placed by orthology)]
- Orthophosphate is linked to H9L22_09430 [phoR] (relation type not given).
- Orthophosphate is linked to H9L22_11605 [senX3] (relation type not given).
- H9L22_11605 [senX3] activates H9L22_11600 [regX3] by phosphorylation.
- H9L22_11600 [regX3] induces expression of pstS and H9L22_11605 [senX3].
- H9L22_06065 [mtrB] activates H9L22_06070 [mtrA] by phosphorylation.
- H9L22_06070 [mtrA] induces expression of dnaA.

[Genes]
- H9L22_09430: ATP-binding protein [K07636; EC 2.7.13.3]
- H9L22_11605: hypothetical protein [K07768; EC 2.7.13.3]
- H9L22_11600: response regulator transcription factor [K07776]
- pstS (H9L22_00090): phosphate ABC transporter substrate-binding protein PstS [K02040]
- H9L22_01295: trypsin-like peptidase domain-containing protein [K04771; EC 3.4.21.107]
- H9L22_15900: hypothetical protein [K02259; EC 1.17.99.9]
- H9L22_13005: HAMP domain-containing histidine kinase [K07653; EC 2.7.13.3]
- H9L22_17180: trypsin-like peptidase domain-containing protein [K08372; EC 3.4.21.-]
- H9L22_06065: HAMP domain-containing histidine kinase [K07654; EC 2.7.13.3]
- H9L22_06070: response regulator transcription factor [K07670]
- dnaA (H9L22_14465): chromosomal replication initiator protein DnaA [K02313]
- H9L22_00860: HAMP domain-containing histidine kinase [K18351; EC 2.7.13.3]
- H9L22_12600: CoA ester lyase [K01644; EC 4.1.3.34]
- H9L22_16340: OFA family MFS transporter [K08177]
- H9L22_00755: nitrate reductase subunit alpha [K00370; EC 1.7.5.1, 1.7.99.-]
- narH (H9L22_00760): nitrate reductase subunit beta [K00371; EC 1.7.5.1, 1.7.99.-]
- narI (H9L22_00770): respiratory nitrate reductase subunit gamma [K00374; EC 1.7.5.1, 1.7.99.-]
- H9L22_03420: hypothetical protein [K07675; EC 2.7.13.3]
- H9L22_14335: hypothetical protein [K02651]
- H9L22_15815: hypothetical protein [K02651]
- H9L22_14350: CpaF family protein [K02283; EC 7.4.2.8]
- H9L22_15830: CpaF family protein [K02283; EC 7.4.2.8]
- H9L22_17705: TadA family conjugal transfer-associated ATPase [K02283; EC 7.4.2.8]
- H9L22_01740: type II secretion system F family protein [K12510]
- H9L22_14345: type II secretion system F family protein [K12510]
- H9L22_15825: type II secretion system F family protein [K12510]
- H9L22_17715: type II secretion system F family protein [K12510]
- H9L22_01745: type II secretion system F family protein [K12511]
- H9L22_14340: type II secretion system F family protein [K12511]
- H9L22_15820: hypothetical protein [K12511]
- H9L22_17720: type II secretion system F family protein [K12511]
- H9L22_17820: P-II family nitrogen regulator [K04751]
- H9L22_00400: acetyl-CoA C-acetyltransferase [K00626; EC 2.3.1.9]
- glsA (H9L22_03065): glutaminase A [K01425; EC 3.5.1.2]
- H9L22_16450: cytochrome ubiquinol oxidase subunit I [K00425; EC 7.1.1.7]
- cydB (H9L22_16445): cytochrome d ubiquinol oxidase subunit II [K00426; EC 7.1.1.7]
- H9L22_12260: low molecular weight phosphatase family protein [K25307; EC 3.1.3.48]
- H9L22_12290: low molecular weight phosphatase family protein [K25307; EC 3.1.3.48]
- H9L22_12995: low molecular weight phosphotyrosine protein phosphatase [K25307; EC 3.1.3.48]
- wecB (H9L22_12795): UDP-N-acetylglucosamine 2-epimerase (non-hydrolyzing) [K01791; EC 5.1.3.14]

The pathway described above: Two-component system - Tessaracoccus defluvii
KEGG pathway tdf02020
Class: Environmental Information Processing > Signal transduction

Two-component signal transduction systems enable bacteria to sense, respond, and adapt to changes in their environment or in their intracellular state. Each two-component system consists of a sensor protein-histidine kinase (HK) and a response regulator (RR). In the prototypical two-component pathway, the sensor HK phosphorylates its own conserved His residue in response to a signal(s) in the environment. Subsequently, the phosphoryl group of HK is transferred onto a specific Asp residue on the RR. The activated RR can then effect changes in cellular physiology, often by regulating gene expression. Two-component pathways thus often enable cells to sense and respond to stimuli by inducing changes in transcription.
